FMN biosynthesis in Rhodanobacter glycinis

Class: Cofactor biosynthesis. Proteins placed by automatic annotation (unreviewed entries).

Sub-pathway: FMN from riboflavin (ATP route)
Step 1 of 1: riboflavin kinase (EC 2.7.1.26); FAD synthase (EC 2.7.7.2). Genes: SAMN05192579_101160 (A0A1I3XUA6), EAH88_06265 (A0A502FNL4)
  riboflavin + ATP = FMN + ADP + H(+) [RHEA:14357]
  FMN + ATP + H(+) = FAD + diphosphate [RHEA:17237]
